Glycerophospholipid metabolism in Rhodothalassium salexigens DSM 2132

Class: Membrane lipid metabolism. Proteins placed by automatic annotation (unreviewed entries).

Member: glycerol-3-phosphate dehydrogenase [NAD(P)(+)] (EC 1.1.1.94); glycerol-3-phosphate dehydrogenase (NAD(+)) (EC 1.1.1.8). Genes: gpsA (EV659_10434, A0A4R2PK95)
  sn-glycerol 3-phosphate + NAD(+) = dihydroxyacetone phosphate + NADH + H(+) [RHEA:11092]
  sn-glycerol 3-phosphate + NADP(+) = dihydroxyacetone phosphate + NADPH + H(+) [RHEA:11096]
